IMP biosynthesis via de novo pathway in Glaciibacter psychrotolerans

Class: Purine metabolism. Proteins placed by automatic annotation (unreviewed entries).

Sub-pathway: IMP from 5-formamido-1-(5-phospho-D-ribosyl)imidazole-4-carboxamide
Step 1 of 1: IMP cyclohydrolase (EC 3.5.4.10); phosphoribosylaminoimidazolecarboxamide formyltransferase (EC 2.1.2.3). Genes: purH (HNR05_003422, A0A7Z0EHH9)
  IMP + H2O = 5-formamido-1-(5-phospho-D-ribosyl)imidazole-4-carboxamide [RHEA:18445]
  (6R)-10-formyltetrahydrofolate + 5-amino-1-(5-phospho-beta-D-ribosyl)imidazole-4-carboxamide = 5-formamido-1-(5-phospho-D-ribosyl)imidazole-4-carboxamide + (6S)-5,6,7,8-tetrahydrofolate [RHEA:22192]

Sub-pathway: N(1)-(5-phospho-D-ribosyl)glycinamide from 5-phospho-alpha-D-ribose 1-diphosphate
Step 1 of 2: amidophosphoribosyltransferase (EC 2.4.2.14). Genes: purF (HNR05_003111, A0A7Z0J7C0)
  5-phospho-beta-D-ribosylamine + L-glutamate + diphosphate = 5-phospho-alpha-D-ribose 1-diphosphate + L-glutamine + H2O [RHEA:14905]
Step 2 of 2: phosphoribosylamine--glycine ligase (EC 6.3.4.13). Genes: purD (HNR05_003103, A0A7Z0EGM3)
  5-phospho-beta-D-ribosylamine + glycine + ATP = N(1)-(5-phospho-beta-D-ribosyl)glycinamide + ADP + phosphate + H(+) [RHEA:17453]

Sub-pathway: N(2)-formyl-N(1)-(5-phospho-D-ribosyl)glycinamide from N(1)-(5-phospho-D-ribosyl)glycinamide (10-formyl THF route)
Step 1 of 1: phosphoribosylglycinamide formyltransferase 1 (EC 2.1.2.2). Genes: purN (HNR05_003421, A0A7Z0EHF9)
  N(1)-(5-phospho-beta-D-ribosyl)glycinamide + (6R)-10-formyltetrahydrofolate = N(2)-formyl-N(1)-(5-phospho-beta-D-ribosyl)glycinamide + (6S)-5,6,7,8-tetrahydrofolate + H(+) [RHEA:15053]

Sub-pathway: 5-amino-1-(5-phospho-D-ribosyl)imidazole from N(2)-formyl-N(1)-(5-phospho-D-ribosyl)glycinamide
Step 1 of 2: phosphoribosylformylglycinamidine synthase (EC 6.3.5.3). Genes: purS (HNR05_003082, A0A7Z0J7H3), purL (HNR05_003069, A0A7Z0J7S4)
  N(2)-formyl-N(1)-(5-phospho-beta-D-ribosyl)glycinamide + L-glutamine + ATP + H2O = 2-formamido-N(1)-(5-O-phospho-beta-D-ribosyl)acetamidine + L-glutamate + ADP + phosphate + H(+) [RHEA:17129]
Step 1 of 2: phosphoribosylformylglycinamidine synthase (EC 6.3.5.3); glutaminase (EC 3.5.1.2). Genes: purQ (HNR05_003081, A0A7Z0J7B2)
  N(2)-formyl-N(1)-(5-phospho-beta-D-ribosyl)glycinamide + L-glutamine + ATP + H2O = 2-formamido-N(1)-(5-O-phospho-beta-D-ribosyl)acetamidine + L-glutamate + ADP + phosphate + H(+) [RHEA:17129]
  L-glutamine + H2O = L-glutamate + NH4(+) [RHEA:15889]
Step 2 of 2: phosphoribosylformylglycinamidine cyclo-ligase (EC 6.3.3.1). Genes: purM (HNR05_003112, A0A7Z0J7I0)
  2-formamido-N(1)-(5-O-phospho-beta-D-ribosyl)acetamidine + ATP = 5-amino-1-(5-phospho-beta-D-ribosyl)imidazole + ADP + phosphate + H(+) [RHEA:23032]

Sub-pathway: 5-amino-1-(5-phospho-D-ribosyl)imidazole-4-carboxylate from 5-amino-1-(5-phospho-D-ribosyl)imidazole (N5-CAIR route)
Step 1 of 2: 5-(carboxyamino)imidazole ribonucleotide synthase (EC 6.3.4.18). Genes: purK (HNR05_002062, A0A7Z0J6I8)
  5-amino-1-(5-phospho-beta-D-ribosyl)imidazole + hydrogencarbonate + ATP = 5-carboxyamino-1-(5-phospho-D-ribosyl)imidazole + ADP + phosphate + 2 H(+) [RHEA:19317]
Step 2 of 2: 5-(carboxyamino)imidazole ribonucleotide mutase (EC 5.4.99.18). Genes: purE (HNR05_002061, A0A7Z0J6D5)
  5-carboxyamino-1-(5-phospho-D-ribosyl)imidazole + H(+) = 5-amino-1-(5-phospho-D-ribosyl)imidazole-4-carboxylate [RHEA:13193]

Sub-pathway: 5-amino-1-(5-phospho-D-ribosyl)imidazole-4-carboxamide from 5-amino-1-(5-phospho-D-ribosyl)imidazole-4-carboxylate
Step 1 of 2: phosphoribosylaminoimidazolesuccinocarboxamide synthase (EC 6.3.2.6). Genes: purC (HNR05_003102, A0A7Z0EGN7)
  5-amino-1-(5-phospho-D-ribosyl)imidazole-4-carboxylate + L-aspartate + ATP = (2S)-2-[5-amino-1-(5-phospho-beta-D-ribosyl)imidazole-4-carboxamido]succinate + ADP + phosphate + 2 H(+) [RHEA:22628]

Sub-pathway: formate from 10-formyl-5,6,7,8-tetrahydrofolate
Step 1 of 1: formyltetrahydrofolate deformylase (EC 3.5.1.10). Genes: purU (HNR05_003456, A0A7Z0J7N3)
  (6R)-10-formyltetrahydrofolate + H2O = (6S)-5,6,7,8-tetrahydrofolate + formate + H(+) [RHEA:19833]
